Gluconeogenesis in Pedobacter insulae

Class: Carbohydrate biosynthesis. Proteins placed by automatic annotation (unreviewed entries).

Member: glucose-6-phosphate isomerase (EC 5.3.1.9). Genes: pgi (SAMN04489864_108148, A0A1I2YZF8)
  alpha-D-glucose 6-phosphate = beta-D-fructose 6-phosphate [RHEA:11816]
Member: triose-phosphate isomerase (EC 5.3.1.1). Genes: tpiA (SAMN04489864_102228, A0A1I2UL90)
  D-glyceraldehyde 3-phosphate = dihydroxyacetone phosphate [RHEA:18585]
Member: phosphoenolpyruvate carboxykinase (ATP) (EC 4.1.1.49). Genes: pckA (SAMN04489864_101161, A0A1I2T1R5)
  oxaloacetate + ATP = phosphoenolpyruvate + ADP + CO2 [RHEA:18617]
